Dimethylallyl diphosphate biosynthesis in Melaminivora suipulveris

Class: Isoprenoid biosynthesis. Proteins placed by automatic annotation (unreviewed entries).

Sub-pathway: dimethylallyl diphosphate from (2E)-4-hydroxy-3-methylbutenyl diphosphate
Step 1 of 1: 4-hydroxy-3-methylbut-2-enyl diphosphate reductase (EC 1.17.7.4). Genes: ispH (C6568_12970, A0A2R3QE71)
  dimethylallyl diphosphate + 2 oxidized [2Fe-2S]-[ferredoxin] + H2O = (2E)-4-hydroxy-3-methylbut-2-enyl diphosphate + 2 reduced [2Fe-2S]-[ferredoxin] + 2 H(+) [RHEA:24825]
  isopentenyl diphosphate + 2 oxidized [2Fe-2S]-[ferredoxin] + H2O = (2E)-4-hydroxy-3-methylbut-2-enyl diphosphate + 2 reduced [2Fe-2S]-[ferredoxin] + 2 H(+) [RHEA:24488]
